A KEGG organism pathway
Organism: Fusobacterium ulcerans (Prokaryotes > Bacteria > Fusobacteriota > Fusobacterium)
Derived from the reference map by orthology, which does not show that the pathway is active here.

## Genes
- C4N20_02880: DNA mismatch repair protein MutS [K03555]
- C4N20_06520: endonuclease MutS2 [K07456]
- C4N20_15445: endonuclease MutS2 [K07456]
- C4N20_02190: DNA mismatch repair endonuclease MutL [K03572]
- C4N20_14185: ATP-dependent helicase [K03657; EC 5.6.2.4]
- C4N20_15105: ATP-dependent helicase [K03657; EC 5.6.2.4]
- C4N20_02305: AAA family ATPase [K03657; EC 5.6.2.4]
- xseA (C4N20_11145): exodeoxyribonuclease VII large subunit [K03601; EC 3.1.11.6]
- xseB (C4N20_03565): exodeoxyribonuclease VII small subunit [K03602; EC 3.1.11.6]
- recJ (C4N20_02200): single-stranded-DNA-specific exonuclease RecJ [K07462; EC 3.1.-.-]
- recJ (C4N20_01190): single-stranded-DNA-specific exonuclease RecJ [K07462; EC 3.1.-.-]
- C4N20_13165: single-stranded DNA-binding protein [K03111]
- C4N20_09245: DNA polymerase III subunit alpha [K02337; EC 2.7.7.7]
- polC (C4N20_12115): PolC-type DNA polymerase III [K03763; EC 2.7.7.7]
- dnaN (C4N20_12685): DNA polymerase III subunit beta [K02338; EC 2.7.7.7]
- dnaN (C4N20_10100): DNA polymerase III subunit beta [K02338; EC 2.7.7.7]
- C4N20_10140: DNA polymerase III subunit gamma/tau [K02343; EC 2.7.7.7]
- C4N20_15120: hypothetical protein [K02340; EC 2.7.7.7]
- C4N20_06555: ATPase [K02341; EC 2.7.7.7]
- C4N20_04165: 3'-5' exonuclease [K02342; EC 2.7.7.7]
- C4N20_00270: 3'-5' exonuclease [K02342; EC 2.7.7.7]
- C4N20_03745: NAD-dependent DNA ligase LigA [K01972; EC 6.5.1.2]

The pathway described above: Mismatch repair - Fusobacterium ulcerans
KEGG pathway ful03430
Class: Genetic Information Processing > Replication and repair

DNA mismatch repair (MMR) is a highly conserved biological pathway that plays a key role in maintaining genomic stability. MMR corrects DNA mismatches generated during DNA replication, thereby preventing mutations from becoming permanent in dividing cells. MMR also suppresses homologous recombination and was recently shown to play a role in DNA damage signaling. Defects in MMR are associated with genome-wide instability, predisposition to certain types of cancer including HNPCC, resistance to certain chemotherapeutic agents, and abnormalities in meiosis and sterility in mammalian systems. The Escherichia coli MMR pathway has been extensively studied and is well characterized. In E. coli, the mismatch-activated MutS-MutL-ATP complex licenses MutH to incise the nearest unmethylated GATC sequence. UvrD and an exonuclease generate a gap. This gap is filled by pol III and DNA ligase. The GATC sites are then methylated by Dam. Several human MMR proteins have been identified based on their homology to E. coli MMR proteins. These include human homologs of MutS and MutL. Although E. coli MutS and MutL proteins are homodimers, human MutS and MutL homologs are heterodimers. The role of hemimethylated dGATC sites as a signal for strand discrimination is not conserved from E. coli to human. Human MMR is presumed to be nick-directed in vivo, and is thought to discriminate daughter and template strands using a strand-specific nick.
